Protein modification > cysteine disulfide formation > chloroplast > protein disulfide isomerase (SCO2/CYO1)
Aquilegia oxysepala, MapMan bin assignment (PLAZA 5.0)

Identifier: 18.12.2.3
Parent bin: Protein modification > cysteine disulfide formation > chloroplast

Genes assigned to this bin (1):
- Aqoxy6G01341
